Organism: Camelina sativa
Source: PlantRegMap
Method: promoter motif matches that lie in conserved elements or pass the FunTFBS conservation filter

Targets with a functional binding site (FunTFBS) (123):
Csa17g094400, Csa01g025070, Csa02g023000, Csa17g020480, Csa11g012830, Csa13g053130, Csa09g068560, Csa06g029030, Csa03g030720, Csa08g054160, Csa04g052210, Csa18g036980, Csa08g015740, Csa07g004040, Csa14g012140, Csa12g031960, Csa15g034920, Csa04g060470, Csa03g033210, Csa18g040030, Csa03g032380, Csa14g067490, Csa20g018290, Csa11g083560, Csa15g017260,
Csa05g017670, Csa18g024970, Csa05g035630, Csa13g050320, Csa15g001520, Csa20g066460, Csa11g045380, Csa06g025340, Csa09g094420, Csa18g041840, Csa02g076930, Csa03g012020, Csa04g052240, Csa18g032290, Csa14g027730, Csa11g060180, Csa19g039320, Csa10g004260, Csa08g054150, Csa04g053010, Csa02g058450, Csa11g041490, Csa17g025240, Csa02g058220, Csa11g103440,
Csa12g008900, Csa14g008970, Csa17g090450, Csa02g074080, Csa01g015470, Csa10g031470, Csa20g036480, Csa08g015600, Csa17g090420, Csa09g052320, Csa17g042420, Csa03g030300, Csa09g071670, Csa04g042280, Csa15g048470, Csa15g030980, Csa13g028100, Csa07g007940, Csa05g029400, Csa04g032360, Csa02g055040, Csa12g025240, Csa08g004660, Csa02g058230, Csa11g025040,
Csa18g035670, Csa15g017270, Csa08g001980, Csa03g006150, Csa11g020540, Csa15g020250, Csa06g016650, Csa14g037580, Csa17g032400, Csa18g030510, Csa08g002160, Csa09g014250, Csa01g042190, Csa02g069740, Csa13g034950, Csa20g021860, Csa04g025910, Csa06g046830, Csa20g001110, Csa09g005420, Csa13g053140, Csa13g034260, Csa01g015480, Csa03g030030, Csa12g036080,
Csa07g011060, Csa07g038820, Csa20g052930, Csa14g027090, Csa10g001330, Csa02g075250, Csa20g001270, Csa13g008770, Csa15g014830, Csa16g028610, Csa04g052220, Csa16g027890, Csa18g042590, Csa03g005640, Csa09g079000, Csa18g011250, Csa03g017030, Csa10g020030, Csa14g008960, Csa10g004250, Csa07g054350, Csa15g048460, Csa07g065950

Regulon: Csa01g013230 targets
